Hao2
Organism: Rattus norvegicus (translated from human by orthology)
Evidence: text mining, prediction, high-throughput screens or automatic expansion of pathway diagrams; not curated as such by hand
Identifier: Q07523
Protein name: 2-Hydroxyacid oxidase 2

Text-mined or predicted regulation:
1. Tp53 (Cellular tumor antigen p53) regulates transcription of Hao2 [PAZAR, DoRothEA confidence D; PMID 21394211]
2. Transcription factors without a cited paper, each regulates transcription of Hao2: A0A8I5ZMQ8, Esr1, Foxa1, Gata3, Hnf4a, Mitf, Prdm14, Tfap2c [PAZAR, DoRothEA confidence D]; Maff, Rad21 [ENCODE-proximal]